Organism: Lonicera japonica
Source: MapMan bin assignment (PLAZA 5.0)

Component eIF3a (2):
Lj2A99G56, Lj5A343T77

Component eIF3j (2):
Lj3A832G16, Lj6P692T22

Component eIF3k (1):
Lj7C692T6

Component eIF3l (1):
Lj8A596T25

Component eIF3m (1):
Lj4A121T77

Component eIF3b (1):
Lj9A548G53

Component eIF3c (2):
Lj2A360T37, Lj2A360T41

Component eIF3d (1):
Lj1A1204T32

Component eIF3e (1):
Lj1C1124G13

Component eIF3f (1):
Lj8C71T5

Component eIF3g (2):
Lj1A146G67, Lj8A78G47

Component eIF3h (2):
Lj3C235G1 Lj3C238T3

Component eIF3i (1):
Lj7A418T46

MapMan bin: Protein biosynthesis > translation initiation > Pre-Initiation Complex (PIC) module > eIF3 mRNA-to-PIC binding complex
Identifier: 17.4.1.3
Parent bin: Protein biosynthesis > translation initiation > Pre-Initiation Complex (PIC) module
Child terms with annotated genes: Protein biosynthesis > translation initiation > Pre-Initiation Complex (PIC) module > eIF3 mRNA-to-PIC binding complex > component eIF3a (2); Protein biosynthesis > translation initiation > Pre-Initiation Complex (PIC) module > eIF3 mRNA-to-PIC binding complex > component eIF3j (2); Protein biosynthesis > translation initiation > Pre-Initiation Complex (PIC) module > eIF3 mRNA-to-PIC binding complex > component eIF3k (1); Protein biosynthesis > translation initiation > Pre-Initiation Complex (PIC) module > eIF3 mRNA-to-PIC binding complex > component eIF3l (1); Protein biosynthesis > translation initiation > Pre-Initiation Complex (PIC) module > eIF3 mRNA-to-PIC binding complex > component eIF3m (1); Protein biosynthesis > translation initiation > Pre-Initiation Complex (PIC) module > eIF3 mRNA-to-PIC binding complex > component eIF3b (1); Protein biosynthesis > translation initiation > Pre-Initiation Complex (PIC) module > eIF3 mRNA-to-PIC binding complex > component eIF3c (2); Protein biosynthesis > translation initiation > Pre-Initiation Complex (PIC) module > eIF3 mRNA-to-PIC binding complex > component eIF3d (1); Protein biosynthesis > translation initiation > Pre-Initiation Complex (PIC) module > eIF3 mRNA-to-PIC binding complex > component eIF3e (1); Protein biosynthesis > translation initiation > Pre-Initiation Complex (PIC) module > eIF3 mRNA-to-PIC binding complex > component eIF3f (1); Protein biosynthesis > translation initiation > Pre-Initiation Complex (PIC) module > eIF3 mRNA-to-PIC binding complex > component eIF3g (2); Protein biosynthesis > translation initiation > Pre-Initiation Complex (PIC) module > eIF3 mRNA-to-PIC binding complex > component eIF3h (2); Protein biosynthesis > translation initiation > Pre-Initiation Complex (PIC) module > eIF3 mRNA-to-PIC binding complex > component eIF3i (1)
